Purine nucleoside salvage in Xiphophorus maculatus

Class: Purine metabolism. Proteins placed by automatic annotation (unreviewed entries).

Member: purine-nucleoside phosphorylase (EC 2.4.2.1). Genes: ENSXMAG00000025423.1 (M3ZDN8), ENSXMAG00000006157.2 (M3ZVE5), ENSXMAG00000008542.2 (M4A269), ENSXMAG00000015178.2 (M4AL69)
  guanosine + phosphate = alpha-D-ribose 1-phosphate + guanine [RHEA:13233]
  inosine + phosphate = alpha-D-ribose 1-phosphate + hypoxanthine [RHEA:27646]
  2'-deoxyinosine + phosphate = 2-deoxy-alpha-D-ribose 1-phosphate + hypoxanthine [RHEA:27750]
  2'-deoxyguanosine + phosphate = 2-deoxy-alpha-D-ribose 1-phosphate + guanine [RHEA:27738]
Member: purine-nucleoside phosphorylase (EC 2.4.2.1). Genes: PNP (A0A3B5QZ88)
  inosine + phosphate = alpha-D-ribose 1-phosphate + hypoxanthine [RHEA:27646]
  guanosine + phosphate = alpha-D-ribose 1-phosphate + guanine [RHEA:13233]
  2'-deoxyguanosine + phosphate = 2-deoxy-alpha-D-ribose 1-phosphate + guanine [RHEA:27738]
  2'-deoxyinosine + phosphate = 2-deoxy-alpha-D-ribose 1-phosphate + hypoxanthine [RHEA:27750]
Member: purine-nucleoside phosphorylase (EC 2.4.2.1). Genes: PNP (M3ZTW6), ENSXMAG00000008542.2 (A0A3B5QV62)
  inosine + phosphate = alpha-D-ribose 1-phosphate + hypoxanthine [RHEA:27646]
  guanosine + phosphate = alpha-D-ribose 1-phosphate + guanine [RHEA:13233]
  2'-deoxyinosine + phosphate = 2-deoxy-alpha-D-ribose 1-phosphate + hypoxanthine [RHEA:27750]
  2'-deoxyguanosine + phosphate = 2-deoxy-alpha-D-ribose 1-phosphate + guanine [RHEA:27738]
